Organism: Arabidopsis thaliana
Source: MapMan bin assignment (MapMan store resource 532)

Genes assigned to this bin (1):
- AT2G32000 (DNA topoisomerase, type IA, core)

MapMan bin: Chromatin organisation > post-translational histone modification > histone methylation > arginine methylation > TDRD3-TOP3B methyl-arginine reader complex > topoisomerase component TOP3b
Identifier: 12.3.1.2.3.2
Parent bin: Chromatin organisation > post-translational histone modification > histone methylation > arginine methylation > TDRD3-TOP3B methyl-arginine reader complex
